Lanosterol biosynthesis in Trichinella nelsoni

Class: Terpene metabolism. Proteins placed by automatic annotation (unreviewed entries).

Sub-pathway: lanosterol from farnesyl diphosphate
Step 2 of 3: squalene monooxygenase (EC 1.14.14.17). Genes: T07_3454 (A0A0V0RB14)
  squalene + reduced [NADPH--hemoprotein reductase] + O2 = (S)-2,3-epoxysqualene + oxidized [NADPH--hemoprotein reductase] + H2O + H(+) [RHEA:25282]
